Mismatch repair - Altererythrobacter rubellus
KEGG pathway arue03430
Organism: Altererythrobacter rubellus (Prokaryotes > Bacteria > Alphaproteobacteria > Altererythrobacter)
Projected from a reference pathway through KEGG orthologs, so not all of it need apply to this organism.
Only part of this genome's gene assignments is listed here.
Class: Genetic Information Processing > Replication and repair

Genes
* ligA (QQX03_06860): DNA ligase (NAD+) [K01972; EC 6.5.1.2]
* dnaE (QQX03_07045): DNA polymerase III subunit alpha [K02337; EC 2.7.7.7]
* dnaN (QQX03_06790): DNA polymerase III subunit beta [K02338; EC 2.7.7.7]
* dnaQ (QQX03_01815): DNA polymerase III subunit epsilon [K02342; EC 2.7.7.7]
* ssb (QQX03_10945): single-strand DNA-binding protein [K03111]
* mutS (QQX03_03145): DNA mismatch repair protein MutS [K03555]
* mutL (QQX03_08100): DNA mismatch repair protein MutL [K03572]
* xseA (QQX03_01555): exodeoxyribonuclease VII large subunit [K03601; EC 3.1.11.6]
* QQX03_08305: exodeoxyribonuclease VII small subunit [K03602; EC 3.1.11.6]
* recJ (QQX03_08410): single-stranded-DNA-specific exonuclease [K07462; EC 3.1.-.-]
